Cell cycle organisation > mitosis and meiosis > chromosome segregation > kinetochore proteins > NDC80 outer kinetochore complex > component SPC25
Carica papaya, MapMan bin assignment (PLAZA 5.0)

Identifier: 13.3.2.3.2.3
Parent bin: Cell cycle organisation > mitosis and meiosis > chromosome segregation > kinetochore proteins > NDC80 outer kinetochore complex

Genes assigned to this bin (2):
- Cpa.g.sc153.19
- Cpa.g.sc153.20
